KDO(2)-lipid A biosynthesis in Sulfuriferula nivalis

Class: Glycolipid biosynthesis. Proteins placed by automatic annotation (unreviewed entries).

Other members. Genes: acpP (SFSGTM_18270, A0A809RGW4)
